EMBL GEMs Hirschia baltica ATCC 49814: Glycine and Serine Metabolism
Organism: Hirschia baltica ATCC 49814
8 reactions and 9 genes.
The model file names no subsystems; reactions are grouped by the subsystem or pathway that their identifiers have in BiGG, VMH, KEGG or MetaCyc, so a group may be only a fragment of its pathway.

1. D-serine dehydrogenase
   NADP+ + D-Serine <=> 2-Aminomalonate semialdehyde + H+ + NADPH  (cytosol)
   Genes: WP_015828096.1

2. L-serine dehydrogenase, EC 1.1.1.276
   NADP+ + L-Serine <=> 2-Aminomalonate semialdehyde + H+ + NADPH  (cytosol)
   Genes: WP_015828096.1 or WP_015828373.1

3. Phosphoglycerate dehydrogenase, EC 1.1.1.95
   3-Phospho-D-glycerate + NAD+ => 3-Phosphohydroxypyruvate + H+ + NADH  (cytosol)
   Genes: WP_015828241.1 or WP_041301484.1

4. Phosphoserine transaminase, EC 2.6.1.52
   3-Phosphohydroxypyruvate + L-Glutamate => 2-Oxoglutarate + O-Phospho-L-serine  (cytosol)
   Genes: WP_015828239.1

5. Phosphoserine phosphatase (L-serine), EC 3.1.3.3
   H2O + O-Phospho-L-serine => Phosphate + L-Serine  (cytosol)
   Genes: WP_015826317.1

6. Glycine hydroxymethyltransferase, reversible, EC 2.1.2.1
   L-Serine + 5,6,7,8-Tetrahydrofolate <=> Glycine + H2O + 5,10-Methylenetetrahydrofolate  (cytosol)
   Genes: WP_015827215.1

7. Glycine C-acetyltransferase, EC 2.3.1.37
   Acetyl-CoA + Glycine <=> L-2-Amino-3-oxobutanoate + CoA  (cytosol)

8. L-serine deaminase, EC 4.3.1.19
   L-Serine => Ammonium + Pyruvate  (cytosol)
   Genes: WP_015826432.1 or WP_049763112.1